Organism: Aphanomyces invadans. Proteins placed by automatic annotation (unreviewed entries).

Other members. Genes: DYB32_004416 (A0A3R7D197)

Pathway: ether lipid biosynthesis (glycerolipid metabolism) in Aphanomyces invadans.
